superpathway of phospholipid biosynthesis II (plants)

Organism: Daucus carota subsp. Sativus
Source: CarrotCyc enzyme list, placed on PMN pathways by enzyme name (computationally predicted pathway/genome database)

Identifier: PHOSLIPSYN2-PWY
Synonyms: phosphoglyceride biosynthesis
Pathway class: Phospholipid Biosynthesis
Evidence in the reference record: author statement

Summary (from the reference record of this pathway):
Phospholipids are the major structural components of biological membranes. Some phospholipids (i.e. phosphatidylinositol) also serve as important lipid-signaling molecules. In plants, phospholipids predominate extra-chloroplast membranes including the plasma membrane, mitochondria membrane, endoplasmic reticulum, and microsomal membrane, with phosphatidylcholine and phosphatidylethanolamine being the major constituents. On the other hand, glycolipids predominate chloroplast envolope and thylakoid membranes. Phosphatidylglycerol is the only phospholipid found in chloroplast thylakoids, and is critical for the structural and functional integrity of the thylakoid membranes. Phospholipids are mostly synthesized in the endoplasmic reticulum membrane. Once synthesized, they are transported to other phospholipid containing membranes. However, genetic and biochemical evidence has demonstrated that phosphatidylglycerol can be synthesized in the plastids[PMID 16774646]. In addition, mitochondria also contain enzymes for phospholipid synthesis, thus we cannot rule out the possibility that phospholipids can be synthesized there.

Reactions in order:
[CDP-diacylglycerol biosynthesis I]
1. glycerone phosphate + NAD(P)H + H+ => sn-glycerol 3-phosphate + NAD(P)+ (EC 1.1.1.94; GLYC3PDEHYDROGBIOSYN-RXN)
   no enzyme is linked to this step in the database
2. an acyl-CoA + sn-glycerol 3-phosphate => a 2-lysophosphatidate + coenzyme A (EC 2.3.1.15; RXN-1381)
   enzyme: acyl-CoA:sn-glycerol-3-phosphate 1-O-acyltransferase, encoded by DCAR_026580, DCAR_018720, DCAR_007117, DCAR_007118, DCAR_007121, DCAR_008221, DCAR_013970, DCAR_015672, DCAR_031071, DCAR_012329, DCAR_004271, DCAR_002880, DCAR_012328, DCAR_012327, DCAR_011721, DCAR_024029, DCAR_021315, DCAR_012326, DCAR_021378
3. an acyl-CoA + a 2-lysophosphatidate => a phosphatidate + coenzyme A (EC 2.3.1.51; RXN-1623)
   enzyme: acyl-CoA:1-acyl-sn-glycerol-3-phosphate 2-O-acyltransferase, encoded by DCAR_013851, DCAR_009941, DCAR_009039, DCAR_013581, DCAR_009944, DCAR_019504, DCAR_022098, DCAR_019396, DCAR_028212, DCAR_020472
4. CTP + a phosphatidate + H+ => a CDP-diacylglycerol + diphosphate (EC 2.7.7.41; CDPDIGLYSYN-RXN)
   enzyme: CTP:phosphatidate cytidyltransferase, encoded by DCAR_004881, DCAR_015887, DCAR_003756, DCAR_022588, DCAR_027847
[phosphatidylglycerol biosynthesis II (non-plastidic)]
5. a CDP-diacylglycerol + sn-glycerol 3-phosphate => CMP + a phosphatidylglycerophosphate + H+ (EC 2.7.8.5; PHOSPHAGLYPSYN-RXN)
   enzyme: phosphatidylglycerophosphate synthase, encoded by DCAR_015258, DCAR_027699
6. a phosphatidylglycerophosphate + H2O => a phosphatidylglycerol + phosphate (EC 3.1.3.27; PGPPHOSPHA-RXN)
   no enzyme is linked to this step in the database
[CDP-diacylglycerol biosynthesis II]
7. an acyl-[acyl-carrier protein] + sn-glycerol 3-phosphate => a 2-lysophosphatidate + a soluble [acyl-carrier protein] (EC 2.3.1.15; RXN-10462)
   enzyme: acyl-acp:sn-glycerol-3-phosphate 1-O-acyltransferase, encoded by DCAR_026580, DCAR_018720, DCAR_007117, DCAR_007118, DCAR_007121, DCAR_008221, DCAR_013970, DCAR_015672, DCAR_031071, DCAR_012329, DCAR_004271, DCAR_002880, DCAR_012328, DCAR_012327, DCAR_011721, DCAR_024029, DCAR_021315, DCAR_012326, DCAR_021378
   follows step 1
8. a 2-lysophosphatidate + an acyl-[acyl-carrier protein] => a phosphatidate + a soluble [acyl-carrier protein] (EC 2.3.1.51; 1-ACYLGLYCEROL-3-P-ACYLTRANSFER-RXN)
   no enzyme is linked to this step in the database
[phosphatidylethanolamine biosynthesis II]
9. H+ + L-serine => ethanolamine + CO2 (EC 4.1.1; RXN-5641)
   no enzyme is linked to this step in the database
10. ethanolamine + ATP => H+ + O-phosphoethanolamine + ADP (EC 2.7.1.82; ETHANOLAMINE-KINASE-RXN)
   enzyme: ethanolamine kinase, encoded by DCAR_014874, DCAR_032125, DCAR_014319, DCAR_028426
11. H+ + O-phosphoethanolamine + CTP => CDP-ethanolamine + diphosphate (EC 2.7.7.14; 2.7.7.14-RXN)
   enzyme: ethanolamine-phosphate cytidylyltransferase, encoded by DCAR_015319, DCAR_019824
12. a 1,2-diacyl-sn-glycerol + CDP-ethanolamine => a phosphatidylethanolamine + CMP + H+ (EC 2.7.8.1; ETHANOLAMINEPHOSPHOTRANSFERASE-RXN)
   enzyme: 1,2-diacyl-sn-glycerol ethanolaminephosphotransferase, encoded by DCAR_023722, DCAR_026697
[phosphatidylserine and phosphatidylethanolamine biosynthesis I]
13. a CDP-diacylglycerol + L-serine => CMP + a phosphatidylserine + H+ (EC 2.7.8.8; PHOSPHASERSYN-RXN)
   enzyme: phosphatidylserine synthase, encoded by DCAR_030184
14. a phosphatidylserine + H+ => a phosphatidylethanolamine + CO2 (EC 4.1.1.65; PHOSPHASERDECARB-RXN)
   enzyme: phosphatidylserine decarboxylase, encoded by DCAR_004965, DCAR_001444
[phosphatidylcholine biosynthesis I]
15. choline + ATP => H+ + phosphocholine + ADP (EC 2.7.1.32; CHOLINE-KINASE-RXN)
   enzyme: choline kinase, encoded by DCAR_032125, DCAR_014319
16. H+ + phosphocholine + CTP => CDP-choline + diphosphate (EC 2.7.7.15; 2.7.7.15-RXN)
   enzyme: CTP:phosphocholine cytidylyltransferase, encoded by DCAR_004341, DCAR_013658, DCAR_001284, DCAR_019778
17. a 1,2-diacyl-sn-glycerol + CDP-choline => a phosphatidylcholine + CMP + H+ (EC 2.7.8.2; RXN-5781)
   enzyme: diacylglycerol cholinephosphotransferase, encoded by DCAR_023722, DCAR_025511, DCAR_026697
[phosphatidylcholine biosynthesis II]
18. S-adenosyl-L-methionine + O-phosphoethanolamine => H+ + S-adenosyl-L-homocysteine + N-methylethanolamine phosphate (EC 2.1.1.103; 2.1.1.103-RXN)
   enzyme: phosphoethanolamine N-methyltransferase, encoded by DCAR_030748, DCAR_014501, DCAR_024258, DCAR_027322
19. S-adenosyl-L-methionine + N-methylethanolamine phosphate => H+ + N-dimethylethanolamine phosphate + S-adenosyl-L-homocysteine (EC 2.1.1.103; RXN-5642)
   no enzyme is linked to this step in the database
20. S-adenosyl-L-methionine + N-dimethylethanolamine phosphate => H+ + phosphocholine + S-adenosyl-L-homocysteine (EC 2.1.1.103; RXN-5643)
   no enzyme is linked to this step in the database
[phosphatidylcholine biosynthesis III]
21. H+ + N-methylethanolamine phosphate + CTP => CDP-N-methylethanolamine + diphosphate (EC 2.7.7.57; 2.7.7.57-RXN)
   no enzyme is linked to this step in the database
   follows step 18
22. CDP-N-methylethanolamine + a 1,2-diacyl-sn-glycerol => a phosphatidyl-N-methylethanolamine + CMP + H+ (EC 2.7.8; RXN4FS-1)
   no enzyme is linked to this step in the database
23. S-adenosyl-L-methionine + a phosphatidyl-N-methylethanolamine => a phosphatidyl-N-dimethylethanolamine + H+ + S-adenosyl-L-homocysteine (EC 2.1.1.71; 2.1.1.71-RXN)
   enzyme: phosphatidyl-N-methylethanolamine N-methyltransferase, encoded by DCAR_021369
24. S-adenosyl-L-methionine + a phosphatidyl-N-dimethylethanolamine => a phosphatidylcholine + S-adenosyl-L-homocysteine + H+ (EC 2.1.1.71; RXN4FS-2)
   no enzyme is linked to this step in the database
[phosphatidylcholine biosynthesis IV]
25. H+ + N-dimethylethanolamine phosphate + CTP => CDP-N-dimethylethanolamine + diphosphate (EC 2.7.7; RXN4FS-3)
   no enzyme is linked to this step in the database
   follows step 19
26. CDP-N-dimethylethanolamine + a 1,2-diacyl-sn-glycerol => a phosphatidyl-N-dimethylethanolamine + CMP + H+ (EC 2.7.8; RXN4FS-4)
   no enzyme is linked to this step in the database
27. a phosphatidylethanolamine + L-serine <=> a phosphatidylserine + ethanolamine (EC 2.7.8.29; RXN-1382)
   no enzyme is linked to this step in the database
28. a CDP-diacylglycerol + myo-inositol => a 1-phosphatidyl-1D-myo-inositol + CMP + H+ (EC 2.7.8.11; 2.7.8.11-RXN)
   enzyme: phosphatidylinositol synthase, encoded by DCAR_025322

Genes (58): DCAR_026580, DCAR_018720, DCAR_007117, DCAR_007118, DCAR_007121, DCAR_008221, DCAR_013970, DCAR_015672, DCAR_031071, DCAR_012329, DCAR_004271, DCAR_002880, DCAR_012328, DCAR_012327, DCAR_011721, DCAR_024029, DCAR_021315, DCAR_012326, DCAR_021378, DCAR_013851, DCAR_009941, DCAR_009039, DCAR_013581, DCAR_009944, DCAR_019504, DCAR_022098, DCAR_019396, DCAR_028212, DCAR_020472, DCAR_004881, DCAR_015887, DCAR_003756, DCAR_022588, DCAR_027847, DCAR_015258, DCAR_027699, DCAR_014874, DCAR_032125, DCAR_014319, DCAR_028426, DCAR_015319, DCAR_019824, DCAR_023722, DCAR_026697, DCAR_030184, DCAR_004965, DCAR_001444, DCAR_004341, DCAR_013658, DCAR_001284, DCAR_019778, DCAR_025511, DCAR_030748, DCAR_014501, DCAR_024258, DCAR_027322, DCAR_021369, DCAR_025322
